Nitrogen metabolism in Nitriliruptor alkaliphilus DSM 45188
Subsystem of EMBL GEMs Nitriliruptor alkaliphilus DSM 45188, a genome-scale metabolic model of Nitriliruptor alkaliphilus DSM 45188. It holds 6 reactions and 5 genes.
The model file names no subsystems; reactions are grouped by the subsystem or pathway that their identifiers have in BiGG, VMH, KEGG or MetaCyc, so a group may be only a fragment of its pathway.

1. Allantoinase (ALLTN), EC 3.5.2.5
   Allantoin + H2O => Allantoate + H+  (cytosol)
   Genes: WP_052665174.1 or WP_083441601.1

2. Carbamate kinase (CBMKr), EC 2.7.2.2
   ATP + CO2 + Ammonium <=> ADP + Carbamoyl phosphate + 2 H+  (cytosol)
   Genes: WP_052664667.1 or WP_052665296.1

3. GLYCL 2 (GLYCL_2), EC 2.1.2.10
   CO2 + 5,10-Methylenetetrahydrofolate + NADH + Ammonium => Glycine + NAD+ + 5,6,7,8-Tetrahydrofolate  (cytosol)
   Genes: WP_052665958.1

4. Nitrite Reductase (Ubiquinole-8, periplasm) (NTRIR3pp)
   3 Ubiquinol-8 [cytosol] + 2 H+ [periplasm] + Nitrite [periplasm] => 3 Ubiquinone-8 [cytosol] + 2 H2O [periplasm] + Ammonium [periplasm]

5. Nitrite Reductase (Menaquinole-8, periplasm) (NTRIR4pp)
   3 Menaquinol 8 [cytosol] + 2 H+ [periplasm] + Nitrite [periplasm] => 3 Menaquinone 8 [cytosol] + 2 H2O [periplasm] + Ammonium [periplasm]

6. Ureidoglycolate hydrolase (UGLYCH), EC 3.5.3.19
   2 H+ + H2O + (-)-Ureidoglycolate => CO2 + Glyoxylate + 2 Ammonium  (cytosol)

Genes: WP_052665174.1, WP_083441601.1, WP_052664667.1, WP_052665296.1, WP_052665958.1